Pathway: Benzoate degradation - Desulfitobacterium dichloroeliminans
KEGG pathway ddl00362
Organism: Desulfitobacterium dichloroeliminans (Prokaryotes > Bacteria > Clostridia > Desulfitobacterium)
The steps and any description are KEGG's general ones. This genome's genes are matched to them by orthology.
Class: Metabolism > Xenobiotics biodegradation and metabolism

Reactions:
- Benzoyl-CoA => Cyclohexa-1,5-diene-1-carbonyl-CoA. Benzoyl-CoA + Reduced ferredoxin + 2 ATP + 2 H2O <=> Cyclohexa-1,5-diene-1-carbonyl-CoA + Oxidized ferredoxin + 2 Orthophosphate + 2 ADP (R02451, EC 1.3.7.8). Catalysed by benzoyl-CoA reductase subunit A: Desdi_0720; benzoyl-CoA reductase subunit D: Desdi_0719.
- 2-Hydroxymuconate <=> gamma-Oxalocrotonate (R03966, EC 5.3.2.6). Catalysed by 4-oxalocrotonate tautomerase: Desdi_1053, Desdi_2130.
- 3-Oxoadipyl-CoA => Succinyl-CoA + Acetyl-CoA. Succinyl-CoA + Acetyl-CoA <=> CoA + 3-Oxoadipyl-CoA (R00829, EC 2.3.1.16). Catalysed by acetyl-CoA acyltransferase: Desdi_0730, Desdi_3263.
- 3-Hydroxypimeloyl-CoA => 3-Oxopimeloyl-CoA. 3-Hydroxypimeloyl-CoA + NAD+ <=> 3-Oxopimeloyl-CoA + NADH + H+ (R05305, EC 1.1.1.35). Catalysed by 3-hydroxyacyl-CoA dehydrogenase: Desdi_0729, Desdi_3264.
- 3-Oxopimeloyl-CoA => Glutaryl-CoA. 3-Oxopimeloyl-CoA + CoA <=> Glutaryl-CoA + Acetyl-CoA (R05586, EC 2.3.1.16). Catalysed by acetyl-CoA acyltransferase: Desdi_0730, Desdi_3263.
- (S)-3-Hydroxybutanoyl-CoA => Acetoacetyl-CoA. (S)-3-Hydroxybutanoyl-CoA + NADP+ <=> Acetoacetyl-CoA + NADPH + H+ (R01976, EC 1.1.1.157). Catalysed by 3-hydroxybutyryl-CoA dehydrogenase: Desdi_0674, Desdi_1984.
- Acetoacetyl-CoA => Acetyl-CoA. 2 Acetyl-CoA <=> CoA + Acetoacetyl-CoA (R00238, EC 2.3.1.16, 2.3.1.9). Catalysed by acetyl-CoA C-acetyltransferase: Desdi_1975, Desdi_2706, Desdi_2710, Desdi_3432; acetyl-CoA acyltransferase: Desdi_0730, Desdi_3263.
